Organism: Cucumis sativus
Source: MapMan bin assignment (MapMan store resource 536)

Genes assigned to this bin (1):
- csav3_2g003560

MapMan bin: RNA processing > pre-RNA splicing > U2-type-intron-specific major spliceosome > U5 small nuclear ribonucleoprotein particle (snRNP) > protein factor (SNU114/U5-116kDa)
Identifier: 16.1.1.4.2
Parent bin: RNA processing > pre-RNA splicing > U2-type-intron-specific major spliceosome > U5 small nuclear ribonucleoprotein particle (snRNP)
